Hydrolases: acting on ester bonds (EC 3.1) in the metabolic network bigg_iCN900 of Clostridioides difficile (strain 630) (Peptoclostridium difficile)

- Histidinol-phosphatase (HISTP): L-histidinol phosphate + H2O => L-histidinol + phosphate [cytoplasm]. Genes: CD630_07370 or CD630_10690. EC 3.1.3.15
- NADP phosphatase (NADPPPS): NADP(+) + H2O => NAD(+) + phosphate [cytoplasm]. EC 3.1.3.108, 3.1.3.2
- 5'-nucleotidase (dCMP) (NTD3): dCMP + H2O <=> 2'-deoxycytidine + phosphate [cytoplasm]. EC 3.1.3.5, 3.1.3.89, 3.1.3.2
- 5'-nucleotidase (dTMP) (NTD5): dTMP + H2O => thymidine + phosphate [cytoplasm]. EC 3.1.3.5, 3.1.3.89
- 5'-nucleotidase (dAMP) (NTD6): dAMP + H2O => 2'-deoxyadenosine + phosphate [cytoplasm]. Genes: CD630_25370 or CD630_01990. EC 3.1.3.5
- Alpha-ribazole 5-phosphate phosphatase (RZ5PP): alpha-ribazole 5'-phosphate + H2O => alpha-ribazole + phosphate [cytoplasm]. Genes: CD630_34360. EC 3.1.3.73
- 5'-nucleotidase (dGMP) (NTD8): dGMP + H2O => 2'-deoxyguanosine + phosphate [cytoplasm]. Genes: CD630_25370 or CD630_01990. EC 3.1.3.5
- Sedoheptulose-bisphosphatase (SBP): D-sedoheptulose 1,7-bisphosphate + H2O => D-sedoheptulose 7-phosphate + phosphate [cytoplasm]. Genes: CD630_11910. EC 3.1.3.11
- 5'-nucleotidase (GMP) (NTD9): GMP + H2O => guanosine + phosphate [cytoplasm]. Genes: CD630_25370 or CD630_01990. EC 3.1.3.5
- 5'-nucleotidase (XMP) (NTD10): XMP + H2O => xanthosine + phosphate [cytoplasm]. Genes: CD630_25370. EC 3.1.3.5
- 5'-nucleotidase (AMP) (NTD7): AMP + H2O => adenosine + phosphate [cytoplasm]. Genes: CD630_25370 or CD630_01990. EC 3.1.3.5
- 6-phosphogluconolactonase (PGL): 6-phospho-D-glucono-1,5-lactone + H2O => 6-phospho-D-gluconate + H(+) [cytoplasm]. Genes: CD630_10110. EC 3.1.1.31
- Guanosine-3',5'-bis(diphosphate) 3'-diphosphatase (PPGPPDP): guanosine 3',5'-bis(diphosphate) + H2O => GDP + diphosphate + H(+) [cytoplasm]. Genes: CD630_03450 or CD630_27440. EC 3.1.7.2
- 3',5'-bisphosphate nucleotidase (BPNT): adenosine 3',5'-bisphosphate + H2O => AMP + phosphate [cytoplasm]. EC 3.1.3.7
- Fructose-bisphosphatase (FBP): beta-D-fructose 1,6-bisphosphate + H2O => beta-D-fructose 6-phosphate + phosphate [cytoplasm]. Genes: CD630_11910. EC 3.1.3.11
- Phosphoserine phosphatase (L-serine) (PSP_L): O-phospho-L-serine + H2O => L-serine + phosphate [cytoplasm]. Genes: CD630_02410 or CD630_03090. EC 3.1.3.3
- Glucose-1-phosphatase (G1PP): D-glucopyranose 1-phosphate + H2O => D-glucose + phosphate [cytoplasm]. EC 3.1.3.10
- Pyrimidine phosphatase (PMDPHT): 5-amino-6-(5-phospho-D-ribitylamino)uracil + H2O => 5-amino-6-(D-ribitylamino)uracil + phosphate [cytoplasm]. EC 3.1.3.104
